One subsystem of Hydrogenophaga_aromaticivorans_glc_nh3 (FreilichLab/Supplementary_methanogenesis), a genome-scale metabolic model of Hydrogenophaga aromaticivorans: 58 reactions and 59 genes.
The model file names no subsystems; reactions are grouped by the subsystem or pathway that their identifiers have in BiGG, VMH, KEGG or MetaCyc, so a group may be only a fragment of its pathway.

reaction | equation | compartment | EC | gene rule | PMID
AMP aminohydrolase | AMP + H+ + H2O <=> NH3 + IMP | cytosol_0 | 3.5.4.17, 3.5.4.6 | fig_6666666_941697_peg_5408 or fig_6666666_941697_peg_2335 | -
IMP:L-aspartate ligase (GDP-forming) | GTP + IMP + L-Aspartate => 2 H+ + GDP + Phosphate + Adenylosuccinate | cytosol_0 | 6.3.4.4 | fig_6666666_941697_peg_1591 | -
N6 1 2 dicarboxyethylAMP AMP lyase fumarate forming | Adenylosuccinate <=> AMP + Fumarate | cytosol_0 | 4.3.2.2 | fig_6666666_941697_peg_599 | -
1 5 Phosphoribosyl 5 amino 4 N succinocarboxamide imidazole AMP lyase | SAICAR <=> Fumarate + AICAR | cytosol_0 | 4.3.2.2 | fig_6666666_941697_peg_599 | -
10 Formyltetrahydrofolate 5 phosphoribosyl 5 amino 4 imidazolecarboxamide formyltransferase | 10-Formyltetrahydrofolate + AICAR <=> FAICAR + Tetrahydrofolate | cytosol_0 | 2.1.2.3 | fig_6666666_941697_peg_36 | -
10 Formyltetrahydrofolate 5 phosphoribosylglycinamide formyltransferase | 10-Formyltetrahydrofolate + GAR <=> H+ + N-Formyl-GAR + Tetrahydrofolate | cytosol_0 | 2.1.2.2 | fig_6666666_941697_peg_2728 | -
5 Phosphoribosylformylglycinamide L glutamine amido ligase ADP forming | L-Glutamine + N-Formyl-GAR + H2O + ATP => L-Glutamate + 5'-Phosphoribosylformylglycinamidine + H+ + Phosphate + ADP | cytosol_0 | 6.3.5.3 | fig_6666666_941697_peg_1182 | -
2 Formamido N1 5 phosphoribosylacetamidine cyclo ligase ADP forming | 5'-Phosphoribosylformylglycinamidine + ATP <=> H+ + AIR + Phosphate + ADP | cytosol_0 | 6.3.3.1 | fig_6666666_941697_peg_2206 | -
Reaction Added from: gene association: original name:1-(5-phospho-D-ribosyl)-5-amino-4-imidazolecarboxylate carboxy-lyase added from:Rhodoferax_SEED_model | H+ + 5'-Phosphoribosyl-4-carboxy-5-aminoimidazole <=> CO2 + AIR | cytosol_0 | 4.1.1.21 | - | -
IMP 1,2-hydrolase (decyclizing) | IMP + H2O <=> FAICAR | cytosol_0 | 2.1.2.3, 3.5.4.10 | fig_6666666_941697_peg_36 | -
IMP:NAD+ oxidoreductase | IMP + NAD + H2O <=> H+ + NADH + XMP | cytosol_0 | 1.1.1.205 | fig_6666666_941697_peg_1088 | -
Xanthosine-5'-phosphate:L-glutamine amido-ligase (AMP-forming) | XMP + L-Glutamine + H2O + ATP => L-Glutamate + AMP + GMP + H+ + PPi | cytosol_0 | 6.3.5.2 | - | -
ATP GMP phosphotransferase | GMP + ATP <=> GDP + ADP | cytosol_0 | 2.7.4.8 | fig_6666666_941697_peg_4926 | -
inosine 5 phosphate NADP plus oxidoreductase aminating | GMP + 2 H+ + NADPH => NH3 + IMP + NADP | cytosol_0 | 1.6.6.8, 1.7.1.7 | fig_6666666_941697_peg_5295 | -
Inosine 5'-monophosphate phosphohydrolase | IMP + H2O => H+ + Phosphate + Inosine | cytosol_0 | 3.1.3.5, 3.1.3.99 | fig_6666666_941697_peg_537 or fig_6666666_941697_peg_1983 | -
Guanosine 5'-monophosphate phosphohydrolase | GMP + H2O => Guanosine + H+ + Phosphate | cytosol_0 | 3.1.3.5 | fig_6666666_941697_peg_537 or fig_6666666_941697_peg_1983 | -
Xanthosine 5'-phosphate phosphohydrolase | XMP + H2O => Xanthosine + H+ + Phosphate | cytosol_0 | 3.1.3.5 | fig_6666666_941697_peg_537 or fig_6666666_941697_peg_1983 | -
ATP IDP phosphotransferase | IDP + ATP <=> ITP + ADP | cytosol_0 | 2.7.4.6 | fig_6666666_941697_peg_1606 | -
ATP:sulfate adenylyltransferase | H+ + ATP + Sulfate <=> APS + PPi | cytosol_0 | 2.7.7.4 | fig_6666666_941697_peg_1274 or fig_6666666_941697_peg_1273 or fig_6666666_941697_peg_1685 or fig_6666666_941697_peg_1684 | -
ATP:adenylylsulfate 3'-phosphotransferase | APS + ATP <=> 3-phosphoadenylylsulfate + ADP | cytosol_0 | 2.7.1.25 | fig_6666666_941697_peg_1685 | -
ATP:(d)GMP phosphotransferase | dGMP + ATP <=> dGDP + ADP | cytosol_0 | 2.7.4.12, 2.7.4.8 | fig_6666666_941697_peg_4926 | -
ATP dGDP phosphotransferase | dGDP + ATP <=> dGTP + ADP | cytosol_0 | 2.7.4.6 | fig_6666666_941697_peg_1606 | -
GMP diphosphate 5 phospho alpha D ribosyltransferase | Guanine + PRPP => GMP + PPi | cytosol_0 | 2.4.2.22, 2.4.2.7, 2.4.2.8 | fig_6666666_941697_peg_1590 | -
ATP:AMP phosphotransferase | AMP + ATP <=> 2 ADP | cytosol_0 | 2.7.4.3 | fig_6666666_941697_peg_1236 | -
ADPribose ribophosphohydrolase | H2O + ADPribose => AMP + ribose-5-phosphate | cytosol_0 | 3.6.1.-, 3.6.1.13, 3.6.1.21 | fig_6666666_941697_peg_3277 or fig_6666666_941697_peg_2387 | -
AMP phosphoribohydrolase | AMP + H2O <=> ribose-5-phosphate + Adenine | cytosol_0 | 3.2.2.4 | fig_6666666_941697_peg_4020 | -
Reaction Added from: gene association: original name:Adenine aminohydrolase added from:Rhodoferax_SEED_model | H+ + Adenine + H2O <=> NH3 + HYXN | cytosol_0 | 3.5.4.2 | - | -
hypoxanthine NAD plus oxidoreductase | HYXN + NAD + H2O <=> H+ + NADH + XAN | cytosol_0 | 1.17.1.4 | fig_6666666_941697_peg_2954 or fig_6666666_941697_peg_2953 | -
xanthine:NAD+ oxidoreductase | XAN + NAD + H2O => H+ + NADH + Urate | cytosol_0 | 1.1.1.204, 1.17.1.4 | fig_6666666_941697_peg_2954 and fig_6666666_941697_peg_2953 | -
XMP:pyrophosphate phosphoribosyltransferase | XAN + PRPP => XMP + PPi | cytosol_0 | 2.4.2.22, 2.4.2.8 | fig_6666666_941697_peg_1590 | -
Adenosine ribohydrolase | Adenosine + H2O <=> D-Ribose + Adenine | cytosol_0 | 3.2.2.1, 3.2.2.7, 3.2.2.8 | fig_6666666_941697_peg_164 | -
AMP diphosphate phospho D ribosyltransferase | Adenine + PRPP => AMP + PPi | cytosol_0 | 2.4.2.7, 2.4.2.8 | fig_6666666_941697_peg_3319 | -
ATP diphosphate lyase cyclizing 3 5 cyclic AMP forming | ATP => cAMP + PPi | cytosol_0 | 4.6.1.1 | fig_6666666_941697_peg_1080 or fig_6666666_941697_peg_5509 or fig_6666666_941697_peg_3394 or fig_6666666_941697_peg_5392 or fig_6666666_941697_peg_2434 or fig_6666666_941697_peg_381 or fig_6666666_941697_peg_3004 | -
ATP dAMP phosphotransferase | dAMP + ATP <=> dADP + ADP | cytosol_0 | 2.7.4.11, 2.7.4.3 | fig_6666666_941697_peg_1236 | -
Reaction Added from: gene association: original name:dATP:pyruvate 2-O-phosphotransferase added from:Rhodoferax_SEED_model | dATP + Pyruvate <=> dADP + Phosphoenolpyruvate | cytosol_0 | 2.7.1.40 | - | -
Reaction Added from: gene association: original name:GTP:pyruvate 2-O-phosphotransferase added from:Rhodoferax_SEED_model | GTP + Pyruvate <=> GDP + Phosphoenolpyruvate | cytosol_0 | 2.7.1.40 | - | -
ATP dADP phosphotransferase | dADP + ATP <=> dATP + ADP | cytosol_0 | 2.7.4.6 | fig_6666666_941697_peg_1606 | -
ATP GDP phosphotransferase | GDP + ATP <=> GTP + ADP | cytosol_0 | 2.7.4.6 | fig_6666666_941697_peg_1606 | -
2 Deoxyguanosine 5 diphosphate oxidized thioredoxin 2 oxidoreductase | trdrd + GDP => trdox + dGDP + H2O | cytosol_0 | 1.17.4.1 | fig_6666666_941697_peg_72 or fig_6666666_941697_peg_74 | -
allantoate amidinohydrolase (decarboxylating) | 2 H+ + Allantoate + H2O => NH3 + Ureidoglycine + CO2 | cytosol_0 | 3.5.3.9 | fig_6666666_941697_peg_2848 | -
Ureidoglycine aminohydrolase | Ureidoglycine + H2O <=> NH3 + Ureidoglycolate | cytosol_0 | 3.5.3.-, 3.5.3.26 | fig_6666666_941697_peg_2848 | -
2'-Deoxyguanosine 5'-monophosphate phosphohydrolase | dGMP + H2O => Deoxyguanosine + H+ + Phosphate | cytosol_0 | 3.1.3.5 | fig_6666666_941697_peg_537 or fig_6666666_941697_peg_1983 | -
1 5 Phosphoribosyl 5 amino 4 carboxyimidazole L aspartate ligase ADP forming | L-Aspartate + 5'-Phosphoribosyl-4-carboxy-5-aminoimidazole + ATP => 2 H+ + SAICAR + Phosphate + ADP | cytosol_0 | 6.3.2.6 | fig_6666666_941697_peg_4294 or fig_6666666_941697_peg_2206 | -
Adenosine 5'-monophosphate phosphohydrolase | AMP + H2O => Adenosine + H+ + Phosphate | cytosol_0 | 3.1.3.5 | fig_6666666_941697_peg_537 or fig_6666666_941697_peg_1983 | -
ATP:adenosine 5'-phosphotransferase | Adenosine + ATP <=> AMP + ADP | cytosol_0 | 2.7.1.20, 2.7.1.74 | fig_6666666_941697_peg_431 | -
Adenosine aminohydrolase | Adenosine + H+ + H2O => NH3 + Inosine | cytosol_0 | 3.5.4.4 | fig_6666666_941697_peg_3044 or fig_6666666_941697_peg_2961 | -
5-Hydroxyisourate amidohydrolase | 5-Hydroxyisourate + H2O => H+ + 5-Hydroxy-2-oxo-4-ureido-2,5-dihydro-1H-imidazole-5-carboxylate | cytosol_0 | 3.5.2.17 | fig_6666666_941697_peg_22 or fig_6666666_941697_peg_4133 | -
rxn04457 | H+ + 5-Hydroxy-2-oxo-4-ureido-2,5-dihydro-1H-imidazole-5-carboxylate => CO2 + (R)-Allantoin | cytosol_0 | - | - | -
Guanine aminohydrolase | Guanine + H+ + H2O => NH3 + XAN | cytosol_0 | 3.5.4.3 | fig_6666666_941697_peg_2866 or fig_6666666_941697_peg_2963 or fig_6666666_941697_peg_3044 or fig_6666666_941697_peg_2961 | -
guanosine 3 5 bisdiphosphate 3 diphosphohydrolase | Guanosine 3',5'-bis(diphosphate) + H2O => GDP + PPi | cytosol_0 | 3.1.7.2 | fig_6666666_941697_peg_4810 or fig_6666666_941697_peg_3796 | -
P1 P4 bis5 adenosyl tetraphosphate nucleotidebisphosphohydrolase | H2O + AppppA => 2 ADP | cytosol_0 | 3.6.1.41 | fig_6666666_941697_peg_2970 | -
2'-Deoxyadenosine 5'-monophosphate phosphohydrolase | dAMP + H2O => H+ + Deoxyadenosine + Phosphate | cytosol_0 | 3.1.3.5 | fig_6666666_941697_peg_537 or fig_6666666_941697_peg_1983 | -
Deoxyadenosine aminohydrolase | H+ + Deoxyadenosine + H2O => NH3 + Deoxyinosine | cytosol_0 | 3.5.4.4 | fig_6666666_941697_peg_3044 or fig_6666666_941697_peg_2961 | -
ATP GTP 3 diphosphotransferase | GTP + ATP <=> AMP + Guanosine 5'-triphosphate,3'-diphosphate | cytosol_0 | 2.7.6.5 | fig_6666666_941697_peg_4810 or fig_6666666_941697_peg_1664 | -
5 phosphoribosylamine diphosphate phospho alpha D ribosyltransferase glutamate amidating | L-Glutamine + PRPP + H2O => L-Glutamate + 5-Phosphoribosylamine + PPi | cytosol_0 | 2.4.2.14 | fig_6666666_941697_peg_4668 or fig_6666666_941697_peg_278 | -
5-Phospho-D-ribosylamine:glycine ligase (ADP-forming) | 5-Phosphoribosylamine + Glycine + ATP => H+ + GAR + Phosphate + ADP | cytosol_0 | 6.3.4.13 | fig_6666666_941697_peg_1218 | -
2 Deoxyadenosine 5 diphosphate oxidized thioredoxin 2 oxidoreductase | trdrd + ADP => dADP + trdox + H2O | cytosol_0 | 1.17.4.1 | fig_6666666_941697_peg_72 or fig_6666666_941697_peg_74 | -
Urea amidohydrolase | Urea + 2 H+ + H2O => 2 NH3 + CO2 | cytosol_0 | 3.5.1.5 | fig_6666666_941697_peg_2823 or fig_6666666_941697_peg_2822 or fig_6666666_941697_peg_2821 or fig_6666666_941697_peg_2827 or fig_6666666_941697_peg_2837 or fig_6666666_941697_peg_2825 or fig_6666666_941697_peg_2824 | -

Genes: fig_6666666_941697_peg_5408, fig_6666666_941697_peg_2335, fig_6666666_941697_peg_36, fig_6666666_941697_peg_1606, fig_6666666_941697_peg_1218, fig_6666666_941697_peg_1274, fig_6666666_941697_peg_1273, fig_6666666_941697_peg_1685, fig_6666666_941697_peg_1684, fig_6666666_941697_peg_4926, fig_6666666_941697_peg_1591, fig_6666666_941697_peg_2954, fig_6666666_941697_peg_2953, fig_6666666_941697_peg_2848, fig_6666666_941697_peg_1590, fig_6666666_941697_peg_1236, fig_6666666_941697_peg_164, fig_6666666_941697_peg_2206, fig_6666666_941697_peg_431, fig_6666666_941697_peg_1088, fig_6666666_941697_peg_3277, fig_6666666_941697_peg_2387, fig_6666666_941697_peg_1080, fig_6666666_941697_peg_5509, fig_6666666_941697_peg_3394, fig_6666666_941697_peg_5392, fig_6666666_941697_peg_2434, fig_6666666_941697_peg_381, fig_6666666_941697_peg_3004, fig_6666666_941697_peg_4020, fig_6666666_941697_peg_72, fig_6666666_941697_peg_74, fig_6666666_941697_peg_5295, fig_6666666_941697_peg_3319, fig_6666666_941697_peg_537, fig_6666666_941697_peg_1983, fig_6666666_941697_peg_3044, fig_6666666_941697_peg_2961, fig_6666666_941697_peg_4294, fig_6666666_941697_peg_22, fig_6666666_941697_peg_4133, fig_6666666_941697_peg_2728, fig_6666666_941697_peg_2866, fig_6666666_941697_peg_2963, fig_6666666_941697_peg_4810, fig_6666666_941697_peg_3796, fig_6666666_941697_peg_2970, fig_6666666_941697_peg_599, fig_6666666_941697_peg_1664, fig_6666666_941697_peg_4668, fig_6666666_941697_peg_278, fig_6666666_941697_peg_1182, fig_6666666_941697_peg_2823, fig_6666666_941697_peg_2822, fig_6666666_941697_peg_2821, fig_6666666_941697_peg_2827, fig_6666666_941697_peg_2837, fig_6666666_941697_peg_2825, fig_6666666_941697_peg_2824

Subsystem: Purine metabolism